A pathway in Canis familiaris.

Steps of the pathway (the order is not curated; it follows the arrows of the diagram):
1. DNA damage -> MRE11:ATF2:NBN:RAD50:HMGN1:KAT5 complex
2. MRE11:ATF2:NBN:RAD50:HMGN1:KAT5 complex -> ATM
3. ATM -> (MAPK11, MAPK12, MAPK14, MAPK13)
4. ATM -> STK11
5. ATM -> TRIM28:ATM complex
6. ATM -> CDK5
7. ATM -> HMGN1:MDC1:ATM:MRE11:RAD50:NBN complex
8. (MAPK11, MAPK12, MAPK14, MAPK13) -> HSPB1:G6PD complex
9. HSPB1:G6PD complex -| [Oxidative stress]
10. STK11 -> AMPK (TSC2)
11. AMPK (TSC2) -> (MAPK11, MAPK12, MAPK14, MAPK13)
12. AMPK (TSC2) -| MTOR
13. MTOR -| [Autophagy]
14. TRIM28:ATM complex -> NFKB1:IKBKG complex
15. TRIM28:ATM complex -> uH2A (RNF20:RNF40 complex)
16. CDK5 -> ATM:PPP2CA:HDAC4 complex
17. HMGN1:MDC1:ATM:MRE11:RAD50:NBN complex -> Checkpoint activation; G1/S; Intra-S; G2/M; SAC (CDC25A, CHEK1, ATR, CDK2, CEP63, MRE11, TTC28 (CHEK2), RBBP8, SMC1A, TP53, BUB1, [Cell cycle], AURKB (LOC119867156), ATM, NBN, RAD50)
18. HMGN1:MDC1:ATM:MRE11:RAD50:NBN complex -> uH2B (RNF168:RNF8 complex)
19. Reactive oxygen species -> [Oxidative stress]
20. Reactive oxygen species -> (MAPK11, MAPK12, MAPK14, MAPK13) (stimulated by LMNB2)
21. Reactive oxygen species -> ATM
22. Hypotonic stress -> ATMIN
23. ATMIN -> ATM
24. PPM1D -| ATM
25. CHEK1 -| CDK2
26. PPP5C:PPP2CA complex -> ATM
27. AURKB (LOC119867156) -> ATM
28. DCLRE1C -> V(D)J
29. V(D)J -> NFKB1:IKBKG complex
30. V(D)J -> uH2A (RNF20:RNF40 complex) (with CSR)
31. TP53BP1 -> CSR

Gene products (48): CDC25A, HSPB1, HMGN1, RNF20, RNF168, CHEK1, ATR, STK11, ATM, CDK2, MRE11, CEP63, TRIM28, G6PD, PPP5C, PPP2CA, PPM1D, ATF2, H2AX, MTOR, ATMIN, RNF8, CHEK2, NFKB1, DCLRE1C, IKBKG, MAPK11, RIF1, HDAC4, MDC1, NBN, CDK5, TP53BP1, NHEJ1, RAD50, LMNB2, RBBP8, SMC1A, PRKDC, TP53, KAT5, BUB1, RNF40, LOC119867156, TSC2, MAPK12, MAPK14, MAPK13

Small molecules: Reactive oxygen species

This is the pathway: ATM signaling in development and disease
Canis familiaris pathway, WikiPathways WP3878
This pathway was inferred from Homo sapiens pathway WP3878.gpml (WP3878_r140851) with a 96.0% conversion rate.
Classified as: G1 phase pathway; DNA repair pathway

This pathway is modeled after Figure 4 in the article "The ATM signaling network in development and disease" (See Bibliography).  When DNA is damaged, DDR begins to work on recuperating the damage through the appropriate cellular programs such as transcription, translation, etc etc. The ataxia-telangiectasia mutated (ATM) kinase acts as the main core of this pathway acting upon or receiving a lot of the reactions towards other gene products. ATM substrates use several different cell cycle checkpoints to determine the health of the DNA, and determine different types of disease/damage done to the DNA. The p38MAPK which is a reaction by ATM later leads to HSP27 which inhibits oxidative stress within the cell. DDR and ATM both work to help the cell recover from any damage it has received and understanding how ATM works will help increase doctors and scientists understanding of diseases, and their treatment. 

Proteins on this pathway have targeted assays available via the CPTAC Assay Portal.

Linked pathways: PPP activation; Autophagy; Oxidative stress; Cell cycle; DNA repair
Diagram labels: Chromatin relaxation; Chromatin retention; Neuronal survival; Legend; ATM substrate; Cellular process or ATM function; Transcriptional silencing; Immunity
References:
- Stracker TH et al. (2013) The ATM signaling network in development and disease. Front Genet. PMID 23532176